Organism: Mycolicibacterium tusciae. Proteins placed by automatic annotation (unreviewed entries).

Sub-pathway: isocitrate from oxaloacetate
Step 1 of 2: citrate synthase (unknown stereospecificity) (EC 2.3.3.16); citrate (Si)-synthase (EC 2.3.3.1). Genes: BST47_22200 (A0A1X0JIT7)
  oxaloacetate + acetyl-CoA + H2O = citrate + CoA + H(+) [RHEA:16845]
Step 2 of 2: aconitate hydratase (EC 4.2.1.3); 2-methylisocitrate dehydratase (EC 4.2.1.99). Genes: BST47_01340 (A0A1X0K156)
  citrate = D-threo-isocitrate [RHEA:10336]
  (2S,3R)-3-hydroxybutane-1,2,3-tricarboxylate = 2-methyl-cis-aconitate + H2O [RHEA:17941]

Sub-pathway: succinyl-CoA from 2-oxoglutarate (dehydrogenase route)
Step 1 of 1: dihydrolipoyllysine-residue succinyltransferase (EC 2.3.1.61); oxoglutarate dehydrogenase (succinyl-transferring) (EC 1.2.4.2); 2-oxoglutarate decarboxylase (EC 4.1.1.71); 2-hydroxy-3-oxoadipate synthase (EC 2.2.1.5). Genes: kgd (BST47_03695, A0A1X0JZD6)
  N(6)-[(R)-dihydrolipoyl]-L-lysyl-[protein] + succinyl-CoA = N(6)-[(R)-S(8)-succinyldihydrolipoyl]-L-lysyl-[protein] + CoA [RHEA:15213]
  N(6)-[(R)-lipoyl]-L-lysyl-[protein] + 2-oxoglutarate + H(+) = N(6)-[(R)-S(8)-succinyldihydrolipoyl]-L-lysyl-[protein] + CO2 [RHEA:12188]
  2-oxoglutarate + H(+) = succinate semialdehyde + CO2 [RHEA:10524]
  glyoxylate + 2-oxoglutarate + H(+) = 2-hydroxy-3-oxoadipate + CO2 [RHEA:14341]

Sub-pathway: succinate from succinyl-CoA (ligase route)
Step 1 of 1: succinate--CoA ligase (ADP-forming) (EC 6.2.1.5); succinate--CoA ligase (GDP-forming) (EC 6.2.1.4). Genes: sucC (BST47_16295, A0A1X0JP60), sucD (BST47_16300, A0A1X0JPM1)
  succinate + ATP + CoA = succinyl-CoA + ADP + phosphate [RHEA:17661]
  GTP + succinate + CoA = succinyl-CoA + GDP + phosphate [RHEA:22120]

Sub-pathway: fumarate from succinate (eukaryal route)
Step 1 of 1: succinate dehydrogenase (EC 1.3.5.1). Genes: BST47_07905 (A0A1X0JXT0)
  a quinone + succinate = fumarate + a quinol [RHEA:40523]

Sub-pathway: (S)-malate from fumarate
Step 1 of 1: fumarate hydratase (EC 4.2.1.2). Genes: aspA (BST47_17295, A0A1X0JN15)
  (S)-malate = fumarate + H2O [RHEA:12460]

Not placed at a step:
Other members. Genes: BST47_22185 (A0A1X0JIL5)

Pathway: tricarboxylic acid cycle (carbohydrate metabolism) in Mycolicibacterium tusciae.
